AGORA2 Neofamilia massiliensis DSM 100639: genome-scale metabolic model of Neofamilia massiliensis DSM 100639 (version 2.01)
AGORA2 reconstructs the metabolism of human-associated microbes: drafts from KBase/ModelSEED refined with the DEMETER pipeline (Heinken et al. 2023, PMID 36658342).

The model has 766 reactions, 747 metabolites and 414 genes. Metabolites by compartment: cytoplasm 651, extracellular 96.
Reactions are grouped by the subsystem they have in other AGORA2 strains.

Subsystems (reactions, genes):
- Glycerophospholipid metabolism: 109, 10
- Transport, extracellular: 103, 58
- Exchange/demand reaction: 103, 103
- Cell wall biosynthesis: 48, 18
- Nucleotide interconversion: 46, 21
- Vitamin B12 metabolism: 23, 18
- Glycolysis/gluconeogenesis: 23, 16
- Pyrimidine synthesis: 22, 13
- Peptide metabolism: 18, 2
- Ubiquinone and other terpenoid-quinone biosynthesis: 17, 1
- Folate metabolism: 17, 14
- Terpenoid backbone biosynthesis: 13, 4
- NAD metabolism: 13, 11
- Glycine, serine, alanine, and threonine metabolism: 12, 12
- Arginine and proline metabolism: 11, 7
- Pyrimidine catabolism: 11, 8
- Pyruvate metabolism: 10, 10
- Purine synthesis: 10, 9
- Starch and sucrose metabolism: 10, 3
- Pentose phosphate pathway: 9, 8
- Aminosugar metabolism: 9, 6
- Fatty acid synthesis: 8, 2
- CoA synthesis: 8, 4
- Citric acid cycle: 8, 6
- Purine catabolism: 8, 6
- Methionine and cysteine metabolism: 7, 8
- Thiamine metabolism: 7, 6
- Alanine and aspartate metabolism: 6, 6
- Histidine metabolism: 6, 6
- Glutathione metabolism: 5, 6
- Glutamate metabolism: 4, 6
- Nucleotide salvage pathway: 4, 4
- Vitamin B2 metabolism: 4, 4
- Heme synthesis: 4, 4
- Galactose metabolism: 4, 3
- Beta-alanine metabolism: 3, 1
- Urea cycle: 3, 4
- Respiration: 3, 7
- Cholesterol metabolism: 3, 2
- Glyoxylate and dicarboxylate metabolism: 3, 4
- tRNA Charging: 3, 3
- Inositol phosphate metabolism: 3, 1
- Aminobenzoate degradation: 2, 2
- Fatty acid oxidation: 2, 1
- Lysine metabolism: 2, 1
- Propanoate metabolism: 2, 2
- ROS detoxification: 2, 2
- Nitrogen metabolism: 1, 1
- Valine, leucine, and isoleucine metabolism: 1, 1
- Squalene and cholesterol synthesis: 1, 1
- Phenylalanine metabolism: 1, 1
- Vitamin B6 metabolism: 1, 1
- Oxidative phosphorylation: 1, 1
- Lipoate metabolism: 1, 1
- Fructose and mannose metabolism: 1, 1
- Selenoamino acid metabolism: 1, 1
- Others: 1, 1
- Sulfur metabolism: 1, 2
- Tryptophan metabolism: 1, 2
- Tyrosine metabolism: 1, 1
- CoA catabolism: 1, 1
- Reactions with no subsystem: 1, 0